Glutathione metabolism in unclassified Clostridiales 5 (metagenomic species pangenome msp_0761)
Subsystem of Gut microbiome atlas model msp_0761, a genome-scale metabolic model of unclassified Clostridiales 5 (metagenomic species pangenome msp_0761). It holds 4 reactions.
The model file names no subsystems; reactions are grouped by the subsystem or pathway that their identifiers have in BiGG, VMH, KEGG or MetaCyc, so a group may be only a fragment of its pathway.

reaction | equation | compartment | EC | gene rule | PMID
Isocitrate:NADP+ oxidoreductase (decarboxylating) | NADP + Isocitrate -> NADPH + CO2 + 2-Oxoglutarate | cytosol | 1.1.1.42 | - | -
glutathione hydralase (periplasmic) | H2O + GSH <-> L-Glutamate + Cys-Gly | cytosol | 2.3.2.2, 3.4.11.4 | - | -
membrane alanyl aminopeptidase | H2O + Cys-Gly <-> Glycine + L-Cysteine | cytosol | 3.4.11.2, 3.4.11.1, 3.4.11.23, 3.4.13.3 | - | -
S-adenosylmethioninamine:cadaverine 3-aminopropyltransferase | S-Adenosylmethioninamine + Cadaverine -> H+ + 5-Methylthioadenosine + Aminopropylcadaverine | cytosol | 2.5.1.16 | - | -